Pathway: Viral life cycle - HIV-1 - Leishmania sp. Namibia
KEGG pathway lein03250
Organism: Leishmania sp. Namibia (Eukaryotes > Protists > Euglenozoa > Kinetoplasts)
Projected from a reference pathway through KEGG orthologs, so not all of it need apply to this organism.
Class: Genetic Information Processing > Information processing in viruses

Interactions and regulation (reference wiring, genes placed by orthology):
  Key: -> activation, -| inhibition, => induced expression, =| repressed expression, --- binding, -+- dissociation, ..> indirect effect, -/- lost interaction, ... state change.
  JIQ42_04551 --- JIQ42_02268

Genes:
  JIQ42_04551 (94188209): GTP-binding nuclear protein Ran [K07936]
  JIQ42_06064 (94189683): charged multivesicular body protein 6 [K12195]
  JIQ42_01669 (94185406): vacuolar protein-sorting-associated protein 4 [K12196]
  JIQ42_03926 (94187595): vacuolar protein-sorting-associated protein 4 [K12196]
  JIQ42_04129 (94187795): programmed cell death 6-interacting protein [K12200]
  JIQ42_02268 (94185988): exportin-1 [K14290]
  JIQ42_01012 (94184762): transcription elongation factor SPT4 [K15171]
  JIQ42_04199 (94187862): transcription elongation factor SPT5 [K15172]
  JIQ42_02426 (94186146): deoxynucleoside triphosphate triphosphohydrolase SAMHD1 [K22544; EC 3.1.5.-]
